16bestgem Pythium ultimum: L-isoleucine biosynthesis IV
Organism: Globisporangium ultimum
3 reactions and 5 genes.

1. 2-aceto-2-hydroxy-butyrate synthase (ACETOOHBUTSYN-RXN)
   H+ + pyruvate + 2-oxobutanoate => (S)-2-aceto-2-hydroxybutanoate + CO2  (cytosol)
   Genes: (PYU1_T000792) or (PYU1_T004370) or (PYU1_T009337)

2. L-Isoleucine:2-oxoglutarate aminotransferase (BRANCHED-CHAINAMINOTRANSFERILEU-RXN)
   L-isoleucine + 2-oxoglutarate <=> L-glutamate + (3S)-3-methyl-2-oxopentanoate  (cytosol)
   Genes: PYU1_T007342

3. 2,3-Dihydroxy-3-methylvalerate dehydratase (DIHYDROXYMETVALDEHYDRAT-RXN)
   (R)-2,3-dihydroxy-3-methylpentanoate => (3S)-3-methyl-2-oxopentanoate + H2O  (cytosol)
   Genes: PYU1_T005932